Protein processing in endoplasmic reticulum - Mus musculus (house mouse)
KEGG pathway mmu04141
Organism: Mus musculus (house mouse) (Eukaryotes > Animals > Mammals > Rodents)
Class: Genetic Information Processing > Folding, sorting and degradation

The endoplasmic reticulum (ER) is a subcellular organelle where proteins are folded with the help of lumenal chaperones. Newly synthesized peptides enter the ER via the sec61 pore and are glycosylated. Correctly folded proteins are packaged into transport vesicles that shuttle them to the Golgi complex. Misfolded proteins are retained within the ER lumen in complex with molecular chaperones. Proteins that are terminally misfolded bind to BiP and are directed toward degradation through the proteasome in a process called ER-associated degradation (ERAD). Accumulation of misfolded proteins in the ER causes ER stress and activates a signaling pathway called the unfolded protein response (UPR). In certain severe situations, however, the protective mechanisms activated by the UPR are not sufficient to restore normal ER function and cells die by apoptosis.

Interactions and regulation
  Sec13/Sec31b/Sec31a binds Sec23a group (Sec23a, Sec24c, Sec23b, Sec24d, Sec24a, Sec24b) and Sar1a/Sar1b.
  Preb activates Sar1a/Sar1b.
  Ero1a/Ero1b activates Txndc5 group (Txndc5, Pdia4, P4hb, Erp29, Pdia6).
  Bcap29/Bcap31 binds the complex of Ssr1 group (Ssr1, Ssr4, Ssr2, Ssr3) + Gm10144 group (Gm10144, Gm15266, Sec61bl, Gm30534, Gm33666, Gm16261, Sec61g, Sec61a1, Sec61a2, Sec61b).
  Svip inhibits Ubxn8 group (Ubxn8, Ubxn2a, Ubxn1, Nsfl1c, Ubxn6, Ubxn4) and Nploc4.
  Svip binds Vcp.
  Ubxn8 group binds Vcp.
  Nploc4 binds Vcp and Ufd1.
  Eif2ak3 phosphorylates Eif2s1.
  Eif2ak3 activates Nfe2l2.
  Eif2s1 activates Atf4.
  Atf4 activates Ddit3 and Ppp1r15a.
  Ppp1r15a inhibits Eif2s1 by dephosphorylation.
  Ddit3 inhibits Bcl2.
  Nfe2l2 activates Ddit3.
  Wfs1 inhibits Atf6b/Atf6.
  Atf6b/Atf6 activates Ddit3.
  Ern1 activates Traf2 and Xbp1.
  Traf2 activates Map3k5.
  Map3k5 activates Map2k7.
  Map2k7 activates Mapk10/Mapk8/Mapk9.
  Xbp1 activates Ddit3.
  Bcl2 inhibits Bak1/Bax.
  Bak1/Bax activates Capn1/Capn2.
  Capn1/Capn2 activates Casp12.

Genes
  Dnajc3 (100037258): dnaJ homolog subfamily C member 3 precursor [K09523]
  Gm10144 (100041121): protein transport protein Sec61 subunit gamma-like [K07342]
  Gm15266 (100046078): protein transport protein Sec61 subunit gamma-like [K07342]
  Gm19457 (100502926): ubiquitin-conjugating enzyme E2 D3-like [K06689; EC 2.3.2.23]
  Sec61bl (101055909): protein transport protein Sec61 subunit beta-like [K09481]
  Gm30534 (102632470): protein transport protein Sec61 subunit gamma-like [K07342]
  Gm19774 (102632739): dolichyl-diphosphooligosaccharide--protein glycosyltransferase subunit 4-like [K00730]
  Gm33666 (102636661): protein transport protein Sec61 subunit beta-like [K09481]
  Rpn1 (103963): dolichyl-diphosphooligosaccharide--protein glycosyltransferase subunit 1 precursor [K12666]
  Txndc5 (105245): thioredoxin domain-containing protein 5 isoform 1 precursor [K13984; EC 5.3.4.1]
  Ssr1 (107513): translocon-associated protein subunit alpha isoform 1 precursor [K13249]
  Ubxn8 (108159): UBX domain-containing protein 8 [K24351]
  Edem2 (108687): ER degradation-enhancing alpha-mannosidase-like protein 2 precursor [K10085]
  Calr4 (108802): calreticulin 4 isoform b precursor [K08057]
  Selenos (109815): selenoprotein S isoform 1 [K14025]
  Sec13 (110379): protein SEC13 homolog [K14004]
  Atxn3 (110616): ataxin-3 isoform 1 [K11863; EC 3.4.22.-]
  Gm16261 (115488348): protein transport protein Sec61 subunit gamma-like [K07342]
  Derl2 (116891): derlin-2 isoform a [K13989]
  Atf4 (11911): cyclic AMP-dependent transcription factor ATF-4 [K04374]
  Bag1 (12017): BAG family molecular chaperone regulator 1 isoform 1S [K09555]
  Bak1 (12018): bcl-2 homologous antagonist/killer [K14021]
  Bax (12028): apoptosis regulator BAX isoform 1 [K02159]
  Bcap29 (12033): B-cell receptor-associated protein 29
  Bcl2 (12043): apoptosis regulator Bcl-2 isoform 1 [K02161]
  Hyou1 (12282): hypoxia up-regulated protein 1 isoform 1 precursor [K09486]
  Pdia4 (12304): protein disulfide-isomerase A4 isoform 1 precursor [K09582; EC 5.3.4.1]
  Calr (12317): calreticulin precursor [K08057]
  Canx (12330): calnexin precursor [K08054]
  Capn1 (12333): calpain-1 catalytic subunit [K01367; EC 3.4.22.52]
  Capn2 (12334): calpain-2 catalytic subunit [K03853; EC 3.4.22.53]
  Casp12 (12364): caspase-12 [K04741; EC 3.4.22.-]
  Atf6b (12915): cyclic AMP-dependent transcription factor ATF-6 beta [K09049]
  Cryaa (12954): alpha-crystallin A chain isoform 2 [K09541]
  Cryab (12955): alpha-crystallin B chain [K09542]
  Dnajc5 (13002): dnaJ homolog subfamily C member 5 [K09525]
  Dad1 (13135): dolichyl-diphosphooligosaccharide--protein glycosyltransferase subunit DAD1 [K12668]
  Ddit3 (13198): DNA damage-inducible transcript 3 protein [K04452]
  Ddost (13200): dolichyl-diphosphooligosaccharide--protein glycosyltransferase 48 kDa subunit precursor [K12670]
  Dnajc1 (13418): dnaJ homolog subfamily C member 1 precursor [K09521]
  Eif2s1 (13665): eukaryotic translation initiation factor 2 subunit 1 [K03237]
  Eif2ak3 (13666): eukaryotic translation initiation factor 2-alpha kinase 3 isoform 2 precursor [K08860; EC 2.7.11.1]
  Ube2j2 (140499): ubiquitin-conjugating enzyme E2 J2 isoform b [K04554; EC 2.3.2.23]
  Sec63 (140740): translocation protein SEC63 homolog isoform 1 [K09540]
  Ganab (14376): neutral alpha-glucosidase AB isoform 2 precursor [K05546; EC 3.2.1.207]
  Pdia3 (14827): protein disulfide-isomerase A3 precursor [K08056; EC 5.3.4.1]
  Hspa5 (14828): endoplasmic reticulum chaperone BiP precursor [K09490; EC 5.6.1.10]
  Hspa8 (15481): heat shock cognate 71 kDa protein isoform 1 [K03283]
  Hspa1l (15482): heat shock 70 kDa protein 1-like [K03283]
  Dnaja1 (15502): dnaJ homolog subfamily A member 1 [K09502]
  Hsph1 (15505): heat shock protein 105 kDa isoform 1 [K09485]
  Hspa1b (15511): heat shock 70 kDa protein 1B [K03283]
  Hsp90ab1 (15516): heat shock protein HSP 90-beta [K04079]
  Hsp90aa1 (15519): heat shock protein HSP 90-alpha [K04079]
  Stt3a (16430): dolichyl-diphosphooligosaccharide--protein glycosyltransferase subunit STT3A [K07151; EC 2.4.99.18]
  Man1a (17155): mannosyl-oligosaccharide 1,2-alpha-mannosidase IA [K01230; EC 3.2.1.113]
  Man1a2 (17156): mannosyl-oligosaccharide 1,2-alpha-mannosidase IB [K01230; EC 3.2.1.113]
  Ppp1r15a (17872): protein phosphatase 1 regulatory subunit 15A [K14019]
  Nfe2l2 (18024): nuclear factor erythroid 2-related factor 2 isoform 1 [K05638]
  Hspa4l (18415): heat shock 70 kDa protein 4L isoform 1 [K09485]
  P4hb (18453): protein disulfide-isomerase precursor [K09580; EC 5.3.4.1]
  Plaa (18786): phospholipase A-2-activating protein isoform 1 [K14018]
  Prkcsh (19089): glucosidase 2 subunit beta isoform 2 precursor [K08288]
  Edem1 (192193): ER degradation-enhancing alpha-mannosidase-like protein 1 [K10084]
  Rad23a (19358): UV excision repair protein RAD23 homolog A isoform 1 [K10839]
  Rad23b (19359): UV excision repair protein RAD23 homolog B [K10839]
  Rnf185 (193670): E3 ubiquitin-protein ligase RNF185 isoform 2 [K10666; EC 2.3.2.27]
  Hspa1a (193740): heat shock 70 kDa protein 1A [K03283]
  Rpn2 (20014): dolichyl-diphosphooligosaccharide--protein glycosyltransferase subunit 2 isoform 2 precursor [K12667]
  Sar1a (20224): GTP-binding protein SAR1a isoform 1 [K07953; EC 3.6.5.-]
  Sec23a (20334): protein transport protein Sec23A [K14006]
  Sec61g (20335): protein transport protein Sec61 subunit gamma isoform 2 [K07342]
  Sel1l (20338): protein sel-1 homolog 1 isoform a precursor [K14026]
  Ssr4 (20832): translocon-associated protein subunit delta isoform 2 precursor [K04571]
  Bag2 (213539): BAG family molecular chaperone regulator 2 [K09556]
  Skp1 (21402): S-phase kinase-associated protein 1 [K03094]
  Ube2d1 (216080): ubiquitin-conjugating enzyme E2 D1 isoform 1 [K06689; EC 2.3.2.23]
  Ckap4 (216197): cytoskeleton-associated protein 4 [K13999]
  Os9 (216440): protein OS-9 isoform 1 precursor [K10088]
  Nploc4 (217365): nuclear protein localization protein 4 homolog isoform A [K14015]
  Ubxn2a (217379): UBX domain-containing protein 2A [K24349]
  Sec24c (218811): protein transport protein Sec24C isoform 2 [K14007]
  Hsp90b1 (22027): endoplasmin precursor [K09487]
  Traf2 (22030): TNF receptor-associated factor 2 isoform b [K03173; EC 2.3.2.27]
  Ube2g2 (22213): ubiquitin-conjugating enzyme E2 G2 [K04555; EC 2.3.2.23]
  Ufd1 (22230): ubiquitin recognition factor in ER-associated degradation protein 1 [K14016]
  Marchf6 (223455): E3 ubiquitin-protein ligase MARCHF6 isoform 1 [K10661; EC 2.3.2.27]
  Wfs1 (22393): wolframin [K14020]
  Xbp1 (22433): X-box-binding protein 1 isoform XBP1(U) [K09027]
  Ubxn1 (225896): UBX domain-containing protein 1 [K24348]
  Yod1 (226418): ubiquitin thioesterase OTU1 [K13719; EC 3.1.2.-]
  Atf6 (226641): cyclic AMP-dependent transcription factor ATF-6 alpha [K09054]
  Man1b1 (227619): endoplasmic reticulum mannosyl-oligosaccharide 1,2-alpha-mannosidase [K23741; EC 3.2.1.209]
  Sel1l2 (228684): protein sel-1 homolog 2 isoform 1 precursor [K14026]
  Tram1l1 (229801): translocating chain-associated membrane protein 1-like 1 [K14010]
  Man1c1 (230815): mannosyl-oligosaccharide 1,2-alpha-mannosidase IC isoform 2 [K01230; EC 3.2.1.113]
  Fbxo2 (230904): F-box only protein 2 [K10099]
  Dnajc5g (231098): dnaJ homolog subfamily C member 5G isoform 2 [K09525]
  Lman1l (235416): protein ERGIC-53-like precursor [K10081]
  Ube2dnl1 (237009): ubiquitin-conjugating enzyme E2D N-terminal like 1 [K06689; EC 2.3.2.23]
  Amfr (23802): E3 ubiquitin-protein ligase AMFR isoform 2 [K10636; EC 2.3.2.36]
  Sec31b (240667): protein transport protein Sec31B [K14005]
  Ubqln3 (244178): ubiquilin-3 isoform 2 [K04523]
  Map2k7 (26400): dual specificity mitogen-activated protein kinase kinase 7 isoform 4 [K04431; EC 2.7.12.2]
  Map3k5 (26408): mitogen-activated protein kinase kinase kinase 5 [K04426; EC 2.7.11.25]
  Mapk10 (26414): mitogen-activated protein kinase 10 isoform 1 [K04440; EC 2.7.11.24]
  Mapk8 (26419): mitogen-activated protein kinase 8 isoform 1 [K04440; EC 2.7.11.24]
  Mapk9 (26420): mitogen-activated protein kinase 9 isoform beta2 [K04440; EC 2.7.11.24]
  Vcp (269523): transitional endoplasmic reticulum ATPase [K13525]
  Cul1 (26965): cullin-1 [K03347]
  Sec23b (27054): protein transport protein Sec23B isoform 1 [K14006]
  Bcap31 (27061): B-cell receptor-associated protein 31 isoform a [K14009]
  Mbtps2 (270669): membrane-bound transcription factor site-2 protease [K07765; EC 3.4.24.85]
  Uggt1 (320011): UDP-glucose:glycoprotein glucosyltransferase 1 precursor [K11718; EC 2.4.1.-]
  Nsfl1c (386649): NSFL1 cofactor p47 isoform b [K14012]
  Ero1a (50527): ERO1-like protein alpha precursor [K10950; EC 1.8.4.-]
  Fbxo6 (50762): F-box only protein 6 [K10100]
  Prkn (50873): E3 ubiquitin-protein ligase parkin isoform 1 [K04556; EC 2.3.2.31]
  Preb (50907): prolactin regulatory element-binding protein isoform 1 [K14003]
  Sec61a1 (53421): protein transport protein Sec61 subunit alpha isoform 1 [K10956]
  Rnf5 (54197): E3 ubiquitin-protein ligase RNF5 [K10666; EC 2.3.2.27]
  Ubqln2 (54609): ubiquilin-2 [K04523]
  Ubqln1 (56085): ubiquilin-1 isoform 1 [K04523]
  Ube2j1 (56228): ubiquitin-conjugating enzyme E2 J1 isoform 1 [K10578; EC 2.3.2.23]
  Stub1 (56424): E3 ubiquitin-protein ligase CHIP [K09561; EC 2.3.2.27]
  Rbx1 (56438): E3 ubiquitin-protein ligase RBX1 [K03868; EC 2.3.2.32]
  Dnaja2 (56445): dnaJ homolog subfamily A member 2 [K09503]
  Mbtps1 (56453): membrane-bound transcription factor site-1 protease precursor [K08653; EC 3.4.21.112]
  Ube2d2a (56550): ubiquitin-conjugating enzyme E2 D2 [K06689; EC 2.3.2.23]
  Dnajb12 (56709): dnaJ homolog subfamily B member 12 isoform 2 [K09518]
  Dnajb2 (56812): dnaJ homolog subfamily B member 2 isoform 3 [K09508]
  Mogs (57377): mannosyl-oligosaccharide glucosidase [K01228; EC 3.2.1.106]
  Sec61a2 (57743): protein transport protein Sec61 subunit alpha isoform 2 isoform 1 [K10956]
  Ngly1 (59007): peptide-N(4)-(N-acetyl-beta-glucosaminyl)asparagine amidase isoform 1 [K01456; EC 3.5.1.52]
  Ube4b (63958): ubiquitin conjugation factor E4 B isoform 1 [K10597; EC 2.3.2.27]
  Herpud1 (64209): homocysteine-responsive endoplasmic reticulum-resident ubiquitin-like domain member 1 protein isoform 1 [K14027]
  Krtcap2 (66059): keratinocyte-associated protein 2 isoform 1 [K28202]
  Ube2d3 (66105): ubiquitin-conjugating enzyme E2 D3 isoform 1 [K06689; EC 2.3.2.23]
  Sec61b (66212): protein transport protein Sec61 subunit beta [K09481]
  Hspbp1 (66245): hsp70-binding protein 1 [K09562]
  Ssr2 (66256): translocon-associated protein subunit beta isoform 2 precursor [K13250]
  Dnajc5b (66326): dnaJ homolog subfamily C member 5B [K09525]
  Ostc (66357): oligosaccharyltransferase complex subunit OSTC [K26501]
  Sar1b (66397): GTP-binding protein SAR1b [K07953; EC 3.6.5.-]
  Uggt2 (66435): UDP-glucose:glycoprotein glucosyltransferase 2 precursor [K11718; EC 2.4.1.-]
  Ubxn6 (66530): UBX domain-containing protein 6 isoform 1 [K14011]
  Erlec1 (66753): endoplasmic reticulum lectin 1 precursor [K14008]
  Dnajc10 (66861): dnaJ homolog subfamily C member 10 precursor [K09530; EC 1.8.4.-]
  Lman2 (66890): vesicular integral-membrane protein VIP36 precursor [K10082]
  Edem3 (66967): ER degradation-enhancing alpha-mannosidase-like protein 3 isoform 1 precursor [K10086]
  Magt1 (67075): magnesium transporter protein 1 isoform 1 precursor [K19478]
  Ube2g1 (67128): ubiquitin-conjugating enzyme E2 G1 [K10575; EC 2.3.2.23]
  Erp29 (67397): endoplasmic reticulum resident protein 29 precursor [K09586]
  Ssr3 (67437): translocon-associated protein subunit gamma [K13251]
  Ero1b (67475): ERO1-like protein beta isoform 2 precursor [K10976; EC 1.8.4.-]
  Ost4 (67695): dolichyl-diphosphooligosaccharide--protein glycosyltransferase subunit 4 [K00730]
  Ubxn4 (67812): UBX domain-containing protein 4 isoform 2 [K24348]
  Derl1 (67819): derlin-1 [K11519]
  Dnajb11 (67838): dnaJ homolog subfamily B member 11 precursor [K09517]
  Stt3b (68292): dolichyl-diphosphooligosaccharide--protein glycosyltransferase subunit STT3B [K07151; EC 2.4.99.18]
  Tmem258 (69038): transmembrane protein 258 isoform 1 [K26502]
  Sec31a (69162): protein transport protein Sec31A isoform b [K14005]
  Sec62 (69276): translocation protein SEC62 isoform 2 [K12275]
  Sec24d (69608): protein transport protein Sec24D [K14007]
  Lman1 (70361): protein ERGIC-53 precursor [K10080]
  Derl3 (70377): derlin-3 isoform 1 [K13989]
  Pdia6 (71853): protein disulfide-isomerase A6 precursor [K09584; EC 5.3.4.1]
  Tram1 (72265): translocating chain-associated membrane protein 1 [K14010]
  Ube2d2b (73318): ubiquitin-conjugating enzyme E2 D2B [K06689; EC 2.3.2.23]
  Syvn1 (74126): E3 ubiquitin-protein ligase synoviolin [K10601; EC 2.3.2.27]
  Ube2dnl2 (75097): ubiquitin-conjugating enzyme E2 D4 [K06689; EC 2.3.2.23]
  Svip (75744): small VCP/p97-interacting protein [K14014]
  Sec24a (77371): protein transport protein Sec24A isoform 1 [K14007]
  Ern1 (78943): serine/threonine-protein kinase/endoribonuclease IRE1 precursor [K08852; EC 2.7.11.1, 3.1.26.-]
  Tusc3 (80286): tumor suppressor candidate 3 isoform 1 precursor [K19478]
  Dnajb1 (81489): dnaJ homolog subfamily B member 1 isoform 1 [K09507]
  Sil1 (81500): nucleotide exchange factor SIL1 precursor [K14001]
  Rrbp1 (81910): ribosome-binding protein 1 isoform b [K14000]
  Ubqln4 (94232): ubiquilin-4 isoform 1 [K04523]
  Sec24b (99683): protein transport protein Sec24B isoform 2 [K14007]

Compounds on the reference map, across all species
Calcium cation; (Glc)3 (GlcNAc)2 (Man)9 (Asn)1; (Glc)1 (GlcNAc)2 (Man)9 (Asn)1; (GlcNAc)2 (Man)9 (Asn)1; (GlcNAc)2 (Man)5 (Asn)1; (GlcNAc)2 (Man)8 (Asn)1

Related pathways
  N-Glycan biosynthesis; Proteasome; Protein export; Apoptosis; Type II diabetes mellitus; Alzheimer disease; Parkinson disease; Prion disease

References
  Naidoo N. ER and aging-Protein folding and the ER stress response. Ageing Res Rev 8:150-9 (2009) doi:10.1016/j.arr.2009.03.001
  Malhotra JD and Kaufman RJ. The endoplasmic reticulum and the unfolded protein response. Semin Cell Dev Biol 18:716-31 (2007) doi:10.1016/j.semcdb.2007.09.003
  Maattanen P et al. Protein quality control in the ER: the recognition of misfolded proteins. Semin Cell Dev Biol 21:500-11 (2010) doi:10.1016/j.semcdb.2010.03.006
  Stolz A and Wolf DH. Endoplasmic reticulum associated protein degradation: a chaperone assisted journey to hell. Biochim Biophys Acta 1803:694-705 (2010) doi:10.1016/j.bbamcr.2010.02.005
  Dejgaard K et al. Organization of the Sec61 translocon, studied by high resolution native electrophoresis. J Proteome Res 9:1763-71 (2010) doi:10.1021/pr900900x
